# Protein biosynthesis > organelle machinery > plastidial ribosome > small ribosomal subunit proteome > component psRPS7

Organism: Brassica napus
Source: MapMan bin assignment (PLAZA 5.0)

Genes assigned to this bin (3):
- BNapus_Darmor_BZH_scaffold_147p00020
- C06p23130
- C09p24720

Identifier: 17.7.2.2.7
Parent bin: Protein biosynthesis > organelle machinery > plastidial ribosome > small ribosomal subunit proteome
